Cyanoamino acid metabolism - Staphylococcus ratti
KEGG pathway srai00460
Organism: Staphylococcus ratti (Prokaryotes > Bacteria > Bacilli > Staphylococcus)
Derived from the reference map by orthology, which does not show that the pathway is active here.
Class: Metabolism > Metabolism of other amino acids

[Reactions]
- Formamide => Ammonia. Formamide + H2O <=> Formate + Ammonia (R00524, EC 3.5.1.49). Catalysed by formamidase: LN051_08470.
- L-Asparagine => L-Aspartate. L-Asparagine + H2O <=> L-Aspartate + Ammonia (R00485, EC 3.5.1.1). Catalysed by L-asparaginase: LN051_06015.
- 3-Cyano-L-alanine => gamma-Glutamyl-beta-cyanoalanine. 3-Cyano-L-alanine + L-Glutamate <=> gamma-Glutamyl-beta-cyanoalanine + H2O (R03970, EC 2.3.2.2). Catalysed by gamma-glutamyltranspeptidase / glutathione hydrolase: LN051_01050.
- 3-Aminopropiononitrile => gamma-Glutamyl-beta-aminopropiononitrile. 3-Aminopropiononitrile + L-Glutamate <=> gamma-Glutamyl-beta-aminopropiononitrile + H2O (R03971, EC 2.3.2.2). Catalysed by gamma-glutamyltranspeptidase / glutathione hydrolase: LN051_01050.
- Glycine <=> L-Serine. 5,10-Methylenetetrahydrofolate + Glycine + H2O <=> Tetrahydrofolate + L-Serine (R00945, EC 2.1.2.1). Catalysed by glycine hydroxymethyltransferase: LN051_03220.
